One subsystem of AGORA2 Proteiniphilum acetatigenes DSM 18083, a genome-scale metabolic model of Proteiniphilum acetatigenes DSM 18083, version 2.01: 11 reactions and 3 genes.
Reactions are grouped by the subsystem they have in other AGORA2 strains.

1. ATP synthase (four protons for one ATP), periplasmatic
   ADP [cytoplasm] + 4 H+ [periplasm] + phosphate [cytoplasm] => ATP [cytoplasm] + H2O [cytoplasm] + 3 H+ [cytoplasm]

2. cytochrome oxidase bd (ubiquinol-8: 2 protons), periplasmatic
   2 H+ [cytoplasm] + 0.5 O2 [cytoplasm] + Ubiquinol-8 [cytoplasm] => H2O [cytoplasm] + 2 H+ [periplasm] + Ubiquinone-8 [cytoplasm]

3. hydrogenase (ubiquinone-8: 2 protons), periplasmatic
   Hydrogen [cytoplasm] + 2 H+ [cytoplasm] + Ubiquinone-8 [cytoplasm] => 2 H+ [periplasm] + Ubiquinol-8 [cytoplasm]

4. NADH dehydrogenase (ubiquinone-8 ), EC 1.6.5.3
   H+ + NADH + Ubiquinone-8 => NAD+ + Ubiquinol-8  (cytoplasm)
   Genes: F597_RS0118860

5. NADH dehydrogenase (demethylmenaquinone-8 & 0 protons), EC 1.6.5.3
   2-Demethylmenaquinone 8 + H+ + NADH => 2-Demethylmenaquinol 8 + NAD+  (cytoplasm)
   Genes: F597_RS0118860

6. Nitrate reductase (Ubiquinol-8), periplasmatic
   2 H+ [cytoplasm] + Nitrate [cytoplasm] + Ubiquinol-8 [cytoplasm] => H2O [cytoplasm] + 2 H+ [periplasm] + Nitrite [cytoplasm] + Ubiquinone-8 [cytoplasm]

7. nitrite Reductase (NADH), EC 1.7.1.15
   5 H+ + 3 NADH + Nitrite => 2 H2O + 3 NAD+ + Ammonium  (cytoplasm)
   Genes: F597_RS0105920 and unknown genes

8. Cytochrome c nitrite reductase, EC 1.7.2.2
   6 Ferricytochrome c + 2 H2O + Ammonium <=> 6 Ferrocytochrome C + 8 H+ + Nitrite  (cytoplasm)
   Genes: F597_RS0106175

9. cytochrome oxidase bd (menaquinol-8: 2 protons), periplasmatic
   2 H+ [cytoplasm] + Menaquinol 8 [cytoplasm] + 0.5 O2 [cytoplasm] => H2O [cytoplasm] + 2 H+ [periplasm] + Menaquinone 8 [cytoplasm]

10. NADH dehydrogenase (menaquinone-8 & 0 protons), EC 1.6.5.3
   H+ + Menaquinone 8 + NADH => Menaquinol 8 + NAD+  (cytoplasm)
   Genes: F597_RS0118860

11. Nitrate reductase (Menaquinol-8), periplasmatic
   2 H+ [cytoplasm] + Menaquinol 8 [cytoplasm] + Nitrate [cytoplasm] => H2O [cytoplasm] + 2 H+ [periplasm] + Menaquinone 8 [cytoplasm] + Nitrite [cytoplasm]

Subsystem: Respiration